Pathway: Tryptophan metabolism - Paenarthrobacter nicotinovorans
KEGG pathway pnv00380
Organism: Paenarthrobacter nicotinovorans (Prokaryotes > Bacteria > Actinomycetota > Paenarthrobacter)
The steps and any description are KEGG's general ones. This genome's genes are matched to them by orthology.
Only part of this genome's gene assignments is listed here.
Class: Metabolism > Amino acid metabolism

Reactions
L-Tryptophan => L-Formylkynurenine. L-Tryptophan + Oxygen <=> L-Formylkynurenine (R00678, EC 1.13.11.11). Catalysed by tryptophan 2,3-dioxygenase: kynA (JMY29_09700).
Indole-3-acetaldehyde => Indole-3-acetate. Indole-3-acetaldehyde + NAD+ + H2O <=> Indole-3-acetate + NADH + H+ (R02678, EC 1.2.1.3). Catalysed by aldehyde dehydrogenase (NAD+): JMY29_09545.
(Indol-3-yl)acetamide => Indole-3-acetate. (Indol-3-yl)acetamide + H2O <=> Indole-3-acetate + Ammonia (R03096, EC 3.5.1.4). Catalysed by amidase: JMY29_00190, JMY29_03865.
2-Oxoadipate => Glutaryl-CoA. 2-Oxoadipate + CoA + NAD+ <=> Glutaryl-CoA + CO2 + NADH + H+ (R01933, EC 1.2.1.-). Catalysed by dihydrolipoyl dehydrogenase: lpdA (JMY29_08320).
Crotonoyl-CoA => (S)-3-Hydroxybutanoyl-CoA. (S)-3-Hydroxybutanoyl-CoA <=> Crotonoyl-CoA + H2O (R03026, EC 4.2.1.17). Catalysed by enoyl-CoA hydratase: JMY29_02310.
Acetoacetyl-CoA => Acetyl-CoA. 2 Acetyl-CoA <=> CoA + Acetoacetyl-CoA (R00238, EC 2.3.1.9). Catalysed by acetyl-CoA C-acetyltransferase: JMY29_02140, JMY29_06080, JMY29_09990, JMY29_10150, JMY29_14255.
5-Hydroxyindoleacetaldehyde => 5-Hydroxyindoleacetate. 5-Hydroxyindoleacetaldehyde + NAD+ + H2O <=> 5-Hydroxyindoleacetate + H+ + NADH (R04903, EC 1.2.1.3). Catalysed by aldehyde dehydrogenase (NAD+): JMY29_09545.
